One subsystem of Gut microbiome atlas model msp_0311, a genome-scale metabolic model of unclassified Clostridiales 5 (metagenomic species pangenome msp_0311): 6 reactions.
The model file names no subsystems; reactions are grouped by the subsystem or pathway that their identifiers have in BiGG, VMH, KEGG or MetaCyc, so a group may be only a fragment of its pathway.

1. acetyl-CoA:phosphate acetyltransferase, EC 2.3.1.8
   Phosphate + H+ + Propionyl-CoA <-> CoA + Propionyl phosphate  (cytosol)

2. ATP:acetate phosphotransferase, EC 2.7.2.1, 2.7.2.15
   ADP + Propionyl phosphate -> ATP + H+ + Propionate  (cytosol)

3. Glycerone-phosphate phospho-lyase, EC 4.2.3.3
   Glycerone-phosphate -> Phosphate + H+ + 2-Oxopropanal  (cytosol)

4. Propane-1,2-diol:NAD+ oxidoreductase, EC 1.1.1.77
   NADH + H+ + L-Lactaldehyde -> NAD + 1,2-Propanediol  (cytosol)

5. Propane-1,3-diol:NAD+ 1-oxidoreductase, EC 1.1.1.202
   NADH + H+ + Propanal -> NAD + Optal  (cytosol)

6. Lactoyl-CoA hydro-lyase, EC 4.2.1.54
   Lactoyl-CoA <-> H2O + Acrylyl-CoA  (cytosol)

Subsystem: Propanoate metabolism